Isopentenyl diphosphate biosynthesis via DXP pathway in Mycolicibacterium hassiacum DSM 44199

Class: Isoprenoid biosynthesis. Proteins placed by automatic annotation (unreviewed entries).

Sub-pathway: isopentenyl diphosphate from 1-deoxy-D-xylulose 5-phosphate
Step 1 of 6: 1-deoxy-D-xylulose-5-phosphate reductoisomerase (EC 1.1.1.267). Genes: dxr (C731_1774, K5BGT1)
  2-C-methyl-D-erythritol 4-phosphate + NADP(+) = 1-deoxy-D-xylulose 5-phosphate + NADPH + H(+) [RHEA:13717]
Step 3 of 6: 4-(cytidine 5'-diphospho)-2-C-methyl-D-erythritol kinase (EC 2.7.1.148). Genes: ispE (C731_3440, K5BE53)
  4-CDP-2-C-methyl-D-erythritol + ATP = 4-CDP-2-C-methyl-D-erythritol 2-phosphate + ADP + H(+) [RHEA:18437]
Step 4 of 6: 2-C-methyl-D-erythritol 2,4-cyclodiphosphate synthase (EC 4.6.1.12). Genes: ispF (C731_3920, K5B7J3)
  4-CDP-2-C-methyl-D-erythritol 2-phosphate = 2-C-methyl-D-erythritol 2,4-cyclic diphosphate + CMP [RHEA:23864]
Step 5 of 6: (E)-4-hydroxy-3-methylbut-2-enyl-diphosphate synthase (flavodoxin) (EC 1.17.7.3). Genes: ispG (C731_1776, K5B8T4)
  (2E)-4-hydroxy-3-methylbut-2-enyl diphosphate + oxidized [flavodoxin] + H2O + 2 H(+) = 2-C-methyl-D-erythritol 2,4-cyclic diphosphate + reduced [flavodoxin] [RHEA:43604]
Step 6 of 6: 4-hydroxy-3-methylbut-2-enyl diphosphate reductase (EC 1.17.7.4). Genes: ispH (C731_3327, K5BE00)
  isopentenyl diphosphate + 2 oxidized [2Fe-2S]-[ferredoxin] + H2O = (2E)-4-hydroxy-3-methylbut-2-enyl diphosphate + 2 reduced [2Fe-2S]-[ferredoxin] + 2 H(+) [RHEA:24488]
  dimethylallyl diphosphate + 2 oxidized [2Fe-2S]-[ferredoxin] + H2O = (2E)-4-hydroxy-3-methylbut-2-enyl diphosphate + 2 reduced [2Fe-2S]-[ferredoxin] + 2 H(+) [RHEA:24825]
